EMBL GEMs Acidovorax radicis N35: Threonine and Lysine Metabolism
Organism: Acidovorax radicis N35
13 reactions and 23 genes.
The model file names no subsystems; reactions are grouped by the subsystem or pathway that their identifiers have in BiGG, VMH, KEGG or MetaCyc, so a group may be only a fragment of its pathway.

1. Aspartate-semialdehyde dehydrogenase, EC 1.2.1.11
   L-Aspartate 4-semialdehyde + Nicotinamide adenine dinucleotide phosphate + Phosphate ⇌ 4-Phospho-L-aspartate + H+ + Nicotinamide adenine dinucleotide phosphate - reduced  (cytosol)
   Genes: WP_010463799.1

2. Aspartate kinase, EC 2.7.2.4
   L-Aspartate + ATP ⇌ 4-Phospho-L-aspartate + ADP  (cytosol)
   Genes: WP_010458385.1

3. L-allo-threonine dehydrogenase, EC 1.1.1.381
   L-Allo-threonine + Nicotinamide adenine dinucleotide phosphate ⇌ L-2-Amino-3-oxobutanoate + H+ + Nicotinamide adenine dinucleotide phosphate - reduced  (cytosol)
   Genes: WP_010464068.1 or WP_029414137.1

4. Dihydrodipicolinate synthase
   L-Aspartate 4-semialdehyde + Pyruvate → 2,3-Dihydrodipicolinate + H+ + 2 H2O  (cytosol)
   Genes: WP_010458555.1 or WP_010459469.1 or WP_010463865.1 or WP_010464015.1

5. Dihydrodipicolinate reductase (NADPH), EC 1.3.1.26
   2,3-Dihydrodipicolinate + H+ + Nicotinamide adenine dinucleotide phosphate - reduced → Nicotinamide adenine dinucleotide phosphate + 2,3,4,5-Tetrahydrodipicolinate  (cytosol)
   Genes: WP_029414124.1

6. Tetrahydrodipicolinate succinylase, EC 2.3.1.117
   H2O + Succinyl-CoA + 2,3,4,5-Tetrahydrodipicolinate → Coenzyme A + N-Succinyl-2-L-amino-6-oxoheptanedioate  (cytosol)
   Genes: WP_010458910.1 or WP_081474619.1

7. Succinyldiaminopimelate transaminase, EC 2.6.1.17
   2-Oxoglutarate + N-Succinyl-LL-2,6-diaminoheptanedioate ⇌ L-Glutamate + N-Succinyl-2-L-amino-6-oxoheptanedioate  (cytosol)
   Genes: WP_010458908.1 or WP_010461307.1 or WP_035196845.1

8. Homoserine kinase, EC 2.7.1.39
   ATP + L-Homoserine → ADP + H+ + O-Phospho-L-homoserine  (cytosol)
   Genes: WP_010463575.1

9. Threonine synthase, EC 4.2.3.1
   H2O + O-Phospho-L-homoserine → Phosphate + L-Threonine  (cytosol)
   Genes: WP_010463856.1

10. Succinyl-diaminopimelate desuccinylase, EC 3.5.1.18
   H2O + N-Succinyl-LL-2,6-diaminoheptanedioate → LL-2,6-Diaminoheptanedioate + Succinate  (cytosol)
   Genes: WP_010458914.1 or WP_010461698.1 or WP_010466367.1

11. Diaminopimelate epimerase, EC 5.1.1.7
   LL-2,6-Diaminoheptanedioate ⇌ Meso-2,6-Diaminoheptanedioate  (cytosol)
   Genes: WP_010462388.1

12. Diaminopimelate decarboxylase, EC 4.1.1.20
   Meso-2,6-Diaminoheptanedioate + H+ → CO2 + L-Lysine  (cytosol)
   Genes: WP_010463150.1 or WP_010463215.1

13. Lysine decarboxylase, EC 4.1.1.18
   H+ + L-Lysine → 1,5-Diaminopentane + CO2  (cytosol)
   Genes: WP_010461017.1

Genes: WP_010463799.1, WP_010458385.1, WP_010464068.1, WP_029414137.1, WP_010463150.1, WP_010463215.1, WP_010462388.1, WP_029414124.1, WP_010458555.1, WP_010459469.1, WP_010463865.1, WP_010464015.1, WP_010463575.1, WP_010461017.1, WP_010458914.1, WP_010461698.1, WP_010466367.1, WP_010458908.1, WP_010461307.1, WP_035196845.1, WP_010458910.1, WP_081474619.1, WP_010463856.1